Organism: Utricularia gibba
Source: MapMan bin assignment (PLAZA 5.0)

Subgroup 1 (4):
unitig_26.g9967, unitig_749.g13971, unitig_52.g17356, unitig_0.g2387

E1 (3):
unitig_0.g438, unitig_0.g439, unitig_60.g25556

E2 (15):
unitig_26.g9517, unitig_749.g13538, unitig_22.g6343, unitig_8.g3374, unitig_747.g21837, unitig_22.g6786, unitig_8.g3091, unitig_0.g1806, unitig_46.g18483, unitig_22.g5343, unitig_21.g20459, unitig_899.g15295, unitig_37.g12771, unitig_62.g23459, unitig_26.g8911

E3 activities (216):
unitig_0.g1333, unitig_0.g1351, unitig_0.g2077, unitig_0.g2287, unitig_0.g2317, unitig_0.g2351, unitig_0.g2459, unitig_0.g2574, unitig_0.g2782, unitig_0.g2853, unitig_0.g578, unitig_0.g80, unitig_21.g20252, unitig_21.g20300, unitig_21.g20439, unitig_21.g20453, unitig_21.g20454, unitig_21.g20646, unitig_21.g20671, unitig_21.g20696, unitig_21.g20739, unitig_21.g20768, unitig_22.g5142, unitig_22.g5448, unitig_22.g5456,
unitig_22.g5537, unitig_22.g5584, unitig_22.g5600, unitig_22.g5708, unitig_22.g5709, unitig_22.g5828, unitig_22.g5848, unitig_22.g6419, unitig_22.g6512, unitig_22.g6518, unitig_22.g6627, unitig_26.g10076, unitig_26.g10190, unitig_26.g10281, unitig_26.g10302, unitig_26.g10375, unitig_26.g8791, unitig_26.g8851, unitig_26.g8856, unitig_26.g8942, unitig_26.g8960, unitig_26.g9197, unitig_26.g9214, unitig_26.g9311, unitig_26.g9460,
unitig_26.g9482, unitig_26.g9519, unitig_26.g9561, unitig_26.g9624, unitig_26.g9701, unitig_26.g9788, unitig_26.g9949, unitig_27.g25016, unitig_27.g25026, unitig_27.g25114, unitig_27.g25132, unitig_27.g25174, unitig_27.g25257, unitig_27.g25280, unitig_32.g10790, unitig_32.g10847, unitig_32.g10943, unitig_32.g11053, unitig_32.g11125, unitig_32.g11504, unitig_32.g11530, unitig_32.g11675, unitig_32.g11824, unitig_32.g11837, unitig_37.g12057,
unitig_37.g12207, unitig_37.g12447, unitig_37.g12518, unitig_37.g12640, unitig_37.g12662, unitig_37.g12672, unitig_37.g12742, unitig_37.g12792, unitig_46.g18027, unitig_46.g18245, unitig_46.g18405, unitig_46.g18414, unitig_46.g18519, unitig_46.g18730, unitig_52.g16859, unitig_52.g17060, unitig_52.g17113, unitig_52.g17130, unitig_52.g17204, unitig_52.g17350, unitig_52.g17374, unitig_52.g17384, unitig_52.g17601, unitig_52.g17621, unitig_52.g17719,
unitig_578.g15807, unitig_578.g15810, unitig_578.g16160, unitig_578.g16239, unitig_578.g16266, unitig_578.g16318, unitig_578.g16359, unitig_578.g16389, unitig_578.g16464, unitig_578.g16485, unitig_578.g16537, unitig_578.g16601, unitig_578.g16702, unitig_578.g16720, unitig_6.g29265, unitig_6.g29266, unitig_60.g25455, unitig_60.g25689, unitig_60.g25799, unitig_62.g23089, unitig_62.g23168, unitig_62.g23283, unitig_62.g23304, unitig_62.g23672, unitig_62.g23725,
unitig_62.g23728, unitig_62.g23844, unitig_699.g19472, unitig_699.g19523, unitig_699.g19531, unitig_699.g19552, unitig_699.g19593, unitig_699.g19669, unitig_699.g19724, unitig_699.g19787, unitig_699.g19942, unitig_699.g19951, unitig_736.g22351, unitig_744.g24083, unitig_744.g24163, unitig_744.g24185, unitig_744.g24228, unitig_744.g24244, unitig_744.g24395, unitig_744.g24406, unitig_744.g24671, unitig_744.g24686, unitig_746.g26571, unitig_746.g26638, unitig_746.g26722,
unitig_747.g21428, unitig_747.g21429, unitig_747.g21514, unitig_747.g21534, unitig_747.g21536, unitig_747.g21537, unitig_747.g21682, unitig_747.g21810, unitig_747.g21904, unitig_748.g6975, unitig_748.g7358, unitig_748.g7361, unitig_748.g7467, unitig_748.g7483, unitig_748.g7574, unitig_748.g8108, unitig_748.g8171, unitig_748.g8207, unitig_748.g8360, unitig_748.g8365, unitig_748.g8432, unitig_748.g8649, unitig_748.g8676, unitig_749.g13228, unitig_749.g13489,
unitig_749.g13533, unitig_749.g13566, unitig_749.g13567, unitig_749.g13599, unitig_749.g13822, unitig_749.g13957, unitig_749.g14270, unitig_749.g14358, unitig_750.g28407, unitig_750.g28481, unitig_8.g3088, unitig_8.g3089, unitig_8.g3145, unitig_8.g3196, unitig_8.g3278, unitig_8.g3555, unitig_8.g3599, unitig_8.g3807, unitig_8.g3840, unitig_8.g3861, unitig_8.g3990, unitig_8.g4104, unitig_8.g4707, unitig_8.g4732, unitig_8.g4776,
unitig_8.g4943, unitig_8.g4976, unitig_8.g5028, unitig_85.g27217, unitig_85.g27231, unitig_88.g27693, unitig_899.g14557, unitig_899.g14789, unitig_899.g14913, unitig_899.g15180, unitig_899.g15257, unitig_899.g15468, unitig_899.g15496, unitig_899.g15499, unitig_899.g15580, unitig_899.g15649

Polyubiquitination (10):
unitig_0.g2574, unitig_22.g5136, unitig_22.g5448, unitig_27.g25158, unitig_578.g15818, unitig_699.g19724, unitig_746.g26626, unitig_748.g6975, unitig_88.g27693, unitig_899.g15359

Receptor regulatory (3):
unitig_22.g6676, unitig_85.g27229, unitig_899.g15132

MapMan bin: Protein homeostasis > ubiquitin-proteasome system > ubiquitin-fold protein conjugation > ubiquitin conjugation (ubiquitylation)
Identifier: 19.2.2.1
Parent bin: Protein homeostasis > ubiquitin-proteasome system > ubiquitin-fold protein conjugation
Child terms with annotated genes: Protein homeostasis > ubiquitin-proteasome system > ubiquitin-fold protein conjugation > ubiquitin conjugation (ubiquitylation) > ubiquitin-fold protein (UBQ) (4); Protein homeostasis > ubiquitin-proteasome system > ubiquitin-fold protein conjugation > ubiquitin conjugation (ubiquitylation) > ubiquitin-activating E1 protein (UBA) (3); Protein homeostasis > ubiquitin-proteasome system > ubiquitin-fold protein conjugation > ubiquitin conjugation (ubiquitylation) > ubiquitin-conjugating E2 protein (UBC) (15); Protein homeostasis > ubiquitin-proteasome system > ubiquitin-fold protein conjugation > ubiquitin conjugation (ubiquitylation) > ubiquitin-ligase E3 activities (216); Protein homeostasis > ubiquitin-proteasome system > ubiquitin-fold protein conjugation > ubiquitin conjugation (ubiquitylation) > polyubiquitination (10); Protein homeostasis > ubiquitin-proteasome system > ubiquitin-fold protein conjugation > ubiquitin conjugation (ubiquitylation) > ubiquitin receptor regulatory protein (DA1) (3)
